Organism: Haloplanus aerogenes JCM 16430, genome GCF_003856835.1 (Euryarchaeota); 2 of 12 orthologous groups of one pathway present.

- TadB, Flp/Tad pilus assembly platform protein TadB (COG4965): DU502_RS06065 (WP_121920881.1, 574 aa)
- TadC, Flp/Tad pilus assembly platform protein TadC (COG2064): DU502_RS06185 (WP_121920857.1, 674 aa)
Not found in this genome: CpaA (COG4960), CpaB (COG3745), CpaC (COG4964), CpaE (COG4963), CpaF (COG4962), Flp (COG3847), RcpB (COG6008), TadD (COG5010), TadE (COG4961), TadF (COG6007)

Pathway or system: Flp/Tad pili.
